AGORA2 Blautia wexlerae ERR1022425: Cholesterol metabolism
Organism: Blautia wexlerae ERR1022425
4 reactions and 3 genes.

- Dimethylallyl diphosphate + Isopentenyl diphosphate -> Geranyl diphosphate + Diphosphate in the cytosol. Dimethylallyltranstransferase (EC 2.5.1.1), encoded by ERR1022425.contigs.RAST.CDS.4063 and unknown genes.
- Geranyl diphosphate + Isopentenyl diphosphate -> Farnesyl diphosphate + Diphosphate in the cytosol. Geranyltranstransferase (EC 2.5.1.10), encoded by ERR1022425.contigs.RAST.CDS.4063 and unknown genes.
- Farnesyl diphosphate + Isopentenyl diphosphate -> 2-trans,6-trans,10-trans-geranylgeranyl diphosphate(3-) + Diphosphate in the cytosol. Farnesyltranstransferase (EC 2.5.1.29), encoded by ERR1022425.contigs.RAST.CDS.287.
- Farnesyl diphosphate + Isopentenyl diphosphate -> Diphosphate + trans,trans,cis-Geranylgeranyl diphosphate in the cytosol. Farnesyltranstransferase (Trans, Trans, Cis-Geranylgeranyl Diphosphate-Generating) (EC 2.5.1.-), encoded by ERR1022425.contigs.RAST.CDS.2203.

Genes: ERR1022425.contigs.RAST.CDS.4063, ERR1022425.contigs.RAST.CDS.287, ERR1022425.contigs.RAST.CDS.2203